Acylcarnitine (10Z,12E)-Pentadeca-10,12-dienoylcarnitine (SMP0124236, PW125692)

Organism: Homo sapiens
Category: Metabolite Pathway / Metabolic

Description
(10Z,12E)-Pentadeca-10,12-dienoylcarnitine is an acylcarnitine. The general role of acylcarnitines is to transport acyl-groups, organic acids and fatty acids, from the cytoplasm into the mitochondria so that they can be broken down to produce energy. As part of this process, (10Z,12E)-pentadeca-10,12-dienoic acid is first transported into the cell via the long-chain fatty acid transport protein 1 (FATP1). Once inside the cell it undergoes a reaction to form an acyl-CoA derivative called (10Z,12E)-pentadeca-10,12-dienoyl-CoA. This reaction is facilitated by the long-chain fatty-acid CoA ligase 1 protein, which adds a CoA moiety to appropriate acyl groups. Many acyl-CoA groups will then further react with other zwitterionic compounds such as carnitine (to form acylcarnitines) and amino acids (to form acyl amides). The carnitine needed to form acylcarnitines inside the cell is transported into the cell by the organic cation/carnitine transporter 2. In forming an acylcarnitine derivative, (10Z,12E)-pentadeca-10,12-dienoyl-CoA reacts with L-carnitine to form (10Z,12E)-pentadeca-10,12-dienoylcarnitine. This reaction is catalyzed by carnitine O-palmitoyltransferase. This enzyme resides in the mitochondrial outer membrane. While this reaction takes place, the (10Z,12E)-pentadeca-10,12-dienoylcarnitine is moved into the mitochondrial intermembrane space. Following the reaction, the newly synthesized acylcarnitine is transported into the mitochondrial matrix by a mitochondrial carnitine/acylcarnitine carrier protein found in the mitochondrial inner membrane. Once in the matrix, (10Z,12E)-pentadeca-10,12-dienoylcarnitine can react with the carnitine O-palmitoyltransferase 2 enzyme found in the mitochondrial inner membrane to once again form (10Z,12E)-pentadeca-10,12-dienoyl-CoA and L-carnitine. (10Z,12E)-Pentadeca-10,12-dienoyl-CoA then enters into the mitochondrial beta-oxidation pathway to form aceytl-CoA. Acetyl-CoA can go on to enter the TCA cycle, or it can react with L-carnitine to form L-acetylcarnitine in a reaction catalyzed by Carnitine O-acetyltransferase. This reaction can occur in both directions, and L-acetylcarnitine and CoA can react to form acetyl-CoA and L-carnitine in certain circumstances. Finally, acetyl-CoA in the cytosol can be catalyzed by acetyl-CoA carboxylase 1 to form malonyl-CoA, which inhibits the action of carnitine O-palmitoyltransferase 1, thereby preventing (10Z,12E)-pentadeca-10,12-dienoylcarnitine from forming and thereby preventing it from being transported into the mitochondria.

Reactions among these elements
1. Malonyl-CoA => Acetyl-CoA + Carbon dioxide; catalyst: Malonyl-CoA decarboxylase, mitochondrial (MLYCD)
2. Acetyl-CoA + L-Carnitine <=> L-Acetylcarnitine + Coenzyme A; catalyst: Carnitine O-acetyltransferase (CRAT)
3. L-Acetylcarnitine + L-Carnitine => Acetyl-CoA + Coenzyme A; catalyst: Carnitine O-acetyltransferase (CRAT)
4. Acetyl-CoA => Malonyl-CoA; catalyst: Acetyl-CoA carboxylase 1 (ACACA)

Proteins
Carnitine O-palmitoyltransferase 1, liver isoform (CPT1A, P50416); Long-chain fatty acid transport protein 1 (SLC27A1, Q6PCB7); Mitochondrial carnitine/acylcarnitine carrier protein (SLC25A20, O43772); Long-chain-fatty-acid--CoA ligase 1 (ACSL1, P33121); Acetyl-CoA carboxylase 1 (ACACA, Q13085); Malonyl-CoA decarboxylase, mitochondrial (MLYCD, O95822); Carnitine O-palmitoyltransferase 2, mitochondrial (CPT2, P23786); Carnitine O-acetyltransferase (CRAT, P43155); Transporter

Genes in the diagram
SLC22A5

Compounds and other labels in the diagram
Acetyl-CoA; Adenosine monophosphate; Adenosine triphosphate; Biotin; Carbon dioxide; Coenzyme A; Fatty Acids; L-Acetylcarnitine; L-Carnitine; Magnesium; Malonyl-CoA; Manganese; Pyrophosphate

References
PMID 1607358, PMID 8584017, PMID 14702039, PMID 12189492, PMID 7892212